Organism: Brachypodium distachyon
Source: MapMan bin assignment (PLAZA 5.0)

Genes assigned to this bin (1):
- LOC100843915 (ultraviolet-B receptor UVR8)

MapMan bin: RNA processing > organelle machinery > pre-mRNA splicing > mitochondrial RNA splicing > splicing factor (RUG3)
Identifier: 16.11.4.2.2
Parent bin: RNA processing > organelle machinery > pre-mRNA splicing > mitochondrial RNA splicing
